Dimethylallyl diphosphate biosynthesis in Roseicyclus persicicus

Class: Isoprenoid biosynthesis. Proteins placed by automatic annotation (unreviewed entries).

Sub-pathway: dimethylallyl diphosphate from (2E)-4-hydroxy-3-methylbutenyl diphosphate
Step 1 of 1: 4-hydroxy-3-methylbut-2-enyl diphosphate reductase (EC 1.17.7.4). Genes: ispH (HCU73_00260, A0A7X6GV87)
  dimethylallyl diphosphate + 2 oxidized [2Fe-2S]-[ferredoxin] + H2O = (2E)-4-hydroxy-3-methylbut-2-enyl diphosphate + 2 reduced [2Fe-2S]-[ferredoxin] + 2 H(+) [RHEA:24825]
  isopentenyl diphosphate + 2 oxidized [2Fe-2S]-[ferredoxin] + H2O = (2E)-4-hydroxy-3-methylbut-2-enyl diphosphate + 2 reduced [2Fe-2S]-[ferredoxin] + 2 H(+) [RHEA:24488]

Sub-pathway: dimethylallyl diphosphate from isopentenyl diphosphate
Step 1 of 1: isopentenyl-diphosphate Delta-isomerase (EC 5.3.3.2). Genes: idi (HCU73_10735, A0A7X6H0Q6)
  isopentenyl diphosphate = dimethylallyl diphosphate [RHEA:23284]
